Organism: Hordeum vulgare
Source: MapMan bin assignment (PLAZA 5.0)

Genes assigned to this bin (6):
Horvu_MOREX_4H01G293500, Horvu_MOREX_4H01G294400, Horvu_MOREX_4H01G300100, Horvu_MOREX_5H01G226500, Horvu_MOREX_6H01G265500, Horvu_MOREX_7H01G616600

MapMan bin: Cell wall organisation > hemicellulose > xyloglucan > biosynthesis > 1,6-alpha-xylosyltransferase (XXT)
Identifier: 21.2.1.1.2
Parent bin: Cell wall organisation > hemicellulose > xyloglucan > biosynthesis
